Arginine and proline metabolism in Runella zeae DSM 19591
Subsystem of EMBL GEMs Runella zeae DSM 19591, a genome-scale metabolic model of Runella zeae DSM 19591. It holds 23 reactions and 21 genes.
The model file names no subsystems; reactions are grouped by the subsystem or pathway that their identifiers have in BiGG, VMH, KEGG or MetaCyc, so a group may be only a fragment of its pathway.

reaction | equation | compartment | EC | gene rule | PMID
ACGK: Acetylglutamate kinase | N-Acetyl-L-glutamate + ATP → N-Acetyl-L-glutamyl 5-phosphate + ADP | cytosol | 2.7.2.8 | WP_028663679.1 | -
AGPR: N-acetyl-g-glutamyl-phosphate reductase | N-Acetyl-L-glutamate 5-semialdehyde + NADP+ + Phosphate ⇌ N-Acetyl-L-glutamyl 5-phosphate + H+ + NADPH | cytosol | 1.2.1.38 | WP_028668184.1 | -
ACOTA: Acetylornithine transaminase | N2-Acetyl-L-ornithine + 2-Oxoglutarate ⇌ N-Acetyl-L-glutamate 5-semialdehyde + L-Glutamate | cytosol | 2.6.1.11 | WP_028663918.1 or WP_028668535.1 | -
GLU5K: Glutamate 5-kinase | ATP + L-Glutamate → ADP + L-Glutamate 5-phosphate | cytosol | 2.7.2.11 | WP_028667104.1 | -
G5SD: Glutamate-5-semialdehyde dehydrogenase | L-Glutamate 5-phosphate + H+ + NADPH → L-Glutamate 5-semialdehyde + NADP+ + Phosphate | cytosol | 1.2.1.41 | WP_028667306.1 | -
G5SADs: L-glutamate 5-semialdehyde dehydratase (spontaneous) | L-Glutamate 5-semialdehyde → 1-Pyrroline-5-carboxylate + H+ + H2O | cytosol | - | none (spontaneous) | -
P5CD: 1-pyrroline-5-carboxylate dehydrogenase | 1-Pyrroline-5-carboxylate + 2 H2O + NAD+ → L-Glutamate + H+ + NADH | cytosol | 1.5.1.12 | WP_028663538.1 or WP_028664201.1 | -
P5CR: Pyrroline-5-carboxylate reductase | 1-Pyrroline-5-carboxylate + 2 H+ + NADPH → NADP+ + L-Proline | cytosol | 1.5.1.2 | WP_028667315.1 | -
PROD2: Proline dehydrogenase | FAD + L-Proline → 1-Pyrroline-5-carboxylate + FADH2 + H+ | cytosol | 1.5.99.8 | WP_028664201.1 | -
CBPS: Carbamoyl-phosphate synthase (glutamine-hydrolysing) | 2 ATP + L-Glutamine + H2O + Bicarbonate → 2 ADP + Carbamoyl phosphate + L-Glutamate + 2 H+ + Phosphate | cytosol | 6.3.5.5 | WP_028663508.1 or WP_028665632.1 or (WP_028663508.1 and WP_028665632.1) | -
OCBT: Ornithine carbamoyltransferase | Carbamoyl phosphate + Ornithine ⇌ L-Citrulline + H+ + Phosphate | cytosol | 2.1.3.3 | WP_028663894.1 | -
ARGSS: Argininosuccinate synthase | L-Aspartate + ATP + L-Citrulline → AMP + N(omega)-(L-Arginino)succinate + H+ + Diphosphate | cytosol | 6.3.4.5 | WP_028663697.1 or WP_028664622.1 | -
ARGSL: Argininosuccinate lyase | N(omega)-(L-Arginino)succinate ⇌ L-Arginine + Fumarate | cytosol | 4.3.2.1 | WP_028663697.1 | -
ARGDC: Arginine decarboxylase | L-Arginine + H+ → Agmatine + CO2 | cytosol | 4.1.1.19 | WP_028668925.1 | -
ORNCD: Ornithine cyclodeaminase | Ornithine → Ammonium + L-Proline | cytosol | 4.3.1.12 | WP_028666705.1 | -
ORNTA: Ornithine transaminase | 2-Oxoglutarate + Ornithine → L-Glutamate + L-Glutamate 5-semialdehyde | cytosol | 2.6.1.13 | WP_028663918.1 or WP_028668535.1 | -
PTRCTA: Putrescine Transaminase | 2-Oxoglutarate + Putrescine → 4-Aminobutanal + L-Glutamate | cytosol | 2.6.1.82 | WP_028668535.1 | -
ABUTD: Aminobutyraldehyde dehydrogenase | 4-Aminobutanal + H2O + NAD+ → 4-Aminobutanoate + 2 H+ + NADH | cytosol | 1.2.1.3 | WP_037328447.1 | -
ABTA: 4-aminobutyrate transaminase | 4-Aminobutanoate + 2-Oxoglutarate → L-Glutamate + Succinic semialdehyde | cytosol | 2.6.1.19 | WP_028664966.1 or WP_028668697.1 | -
SSALx: Succinate-semialdehyde dehydrogenase (NAD) | H2O + NAD+ + Succinic semialdehyde → 2 H+ + NADH + Succinate | cytosol | 1.2.1.24 | WP_028663906.1 | -
SSALy: Succinate-semialdehyde dehydrogenase (NADP) | H2O + NADP+ + Succinic semialdehyde → 2 H+ + NADPH + Succinate | cytosol | 1.2.1.79 | WP_028663906.1 | -
GSPMDA: Glutathionylspermidine amidase | Glutathionylspermidine + H2O → Reduced glutathione + Spermidine | cytosol | 3.5.1.-, 3.5.1.78 | WP_028663656.1 | -
GSPMDS: Glutathionylspermidine synthetase | ATP + Reduced glutathione + Spermidine → ADP + Glutathionylspermidine + H+ + Phosphate | cytosol | 6.3.1.8, 6.3.1.9 | WP_028663656.1 | -

Genes: WP_028664966.1, WP_028668697.1, WP_037328447.1, WP_028663679.1, WP_028663918.1, WP_028668535.1, WP_028668184.1, WP_028668925.1, WP_028663697.1, WP_028664622.1, WP_028663508.1, WP_028665632.1, WP_028667306.1, WP_028667104.1, WP_028663656.1, WP_028663894.1, WP_028666705.1, WP_028663538.1, WP_028664201.1, WP_028667315.1, WP_028663906.1